Vesicle trafficking > post-Golgi trafficking > vesicle tethering > RAB5-RAB7-dependent pathway > RAB5 nucleotide exchange factor (VPS9)
Trochodendron aralioides, MapMan bin assignment (PLAZA 5.0)

Identifier: 22.3.4.5.2
Parent bin: Vesicle trafficking > post-Golgi trafficking > vesicle tethering > RAB5-RAB7-dependent pathway

Genes assigned to this bin (3):
- TAR628G0266
- TAR624G0618
- TAR628G0652
